Organism: Thermaerobacter marianensis DSM 12885, genome GCF_000184705.1 (Clostridia); 6 of 10 orthologous groups of one pathway present.

- AcoB, Pyruvate/2-oxoglutarate/acetoin dehydrogenase complex, dehydrogenase (E1) component, beta subunit (COG0022; EC 1.2.4.1): TMAR_RS08465 (WP_013496082.1, 325 aa)
  N(6)-[(R)-lipoyl]-L-lysyl-[protein] + pyruvate + H(+) = N(6)-[(R)-S(8)-acetyldihydrolipoyl]-L-lysyl-[protein] + CO2
- AceF, Pyruvate/2-oxoglutarate dehydrogenase complex, dihydrolipoamide acyltransferase (E2) component (COG0508; EC 2.3.1.12): TMAR_RS08460 (WP_013496081.1, 497 aa)
  N(6)-[(R)-dihydrolipoyl]-L-lysyl-[protein] + acetyl-CoA = N(6)-[(R)-S(8)-acetyldihydrolipoyl]-L-lysyl-[protein] + CoA
- PorA, Pyruvate:ferredoxin oxidoreductase or related 2-oxoacid:ferredoxin oxidoreductase, alpha subunit (COG0674; EC 1.2.7.1): TMAR_RS06965 (WP_013495785.1, 591 aa), TMAR_RS07290 (WP_242822359.1, 597 aa), TMAR_RS07545 (WP_013495902.1, 619 aa)
  2 oxidized [2Fe-2S]-[ferredoxin] + pyruvate + CoA = 2 reduced [2Fe-2S]-[ferredoxin] + acetyl-CoA + CO2 + H(+)
- PorB, Pyruvate:ferredoxin oxidoreductase or related 2-oxoacid:ferredoxin oxidoreductase, beta subunit (COG1013; EC 1.2.7.1): TMAR_RS06970 (WP_013495786.1, 292 aa), TMAR_RS07285 (WP_013495849.1, 286 aa), TMAR_RS07550 (WP_013495903.1, 440 aa)
  2 oxidized [2Fe-2S]-[ferredoxin] + pyruvate + CoA = 2 reduced [2Fe-2S]-[ferredoxin] + acetyl-CoA + CO2 + H(+)
- PorG, Pyruvate:ferredoxin oxidoreductase or related 2-oxoacid:ferredoxin oxidoreductase, gamma subunit (COG1014; EC 1.2.7.1): TMAR_RS06965 (WP_013495785.1, 591 aa), TMAR_RS07290 (WP_242822359.1, 597 aa), TMAR_RS07545 (WP_013495902.1, 619 aa)
  2 oxidized [2Fe-2S]-[ferredoxin] + pyruvate + CoA = 2 reduced [2Fe-2S]-[ferredoxin] + acetyl-CoA + CO2 + H(+)
- AcoA, TPP-dependent pyruvate or acetoin dehydrogenase subunit alpha (COG1071; EC 1.2.4.1): TMAR_RS08470 (WP_013496083.1, 404 aa)
  N(6)-[(R)-lipoyl]-L-lysyl-[protein] + pyruvate + H(+) = N(6)-[(R)-S(8)-acetyldihydrolipoyl]-L-lysyl-[protein] + CO2
Not found in this genome: PorD (COG1144), PflD (COG1882), AceE (COG2609), PDC1 (COG3961)

Pathway or system: Pyruvate oxidation.
